AGORA2 Clostridium polynesiense MS1: Vitamin B6 metabolism
Organism: Clostridium polynesiense MS1
8 reactions and 5 genes.

- D-Erythrose 4-phosphate + H2O + NAD+ <=> 4-Phospho-D-erythronate + 2 H+ + NADH in the cytosol. Erythrose 4-phosphate dehydrogenase (EC 1.2.1.72), encoded by TA89_RS01720.
- Glyceraldehyde 3-phosphate + L-glutamine + D-ribulose 5-phosphate(2-) => L-glutamate + 3 H2O + H+ + phosphate + Pyridoxal 5-phosphate in the cytosol. Pyridoxine biosynthesis glutamine amidotransferase (EC 2.4.2.-), encoded by TA89_RS02600 or TA89_RS02590.
- ATP + Pyridoxamine => ADP + H+ + Pyridoxamine 5-phosphate in the cytosol. Pyridoxamine Kinase (EC 2.7.1.35), encoded by TA89_RS10925.
- H2O + O2 + Pyridoxamine 5-phosphate => Hydrogen peroxide + Ammonium + Pyridoxal 5-phosphate in the cytosol. Pyridoxamine 5-Phosphate Oxidase (EC 1.4.3.5), encoded by TA89_RS03855.
- ATP + Pyridoxal => ADP + H+ + Pyridoxal 5-phosphate in the cytosol. Pyridoxal Kinase (EC 2.7.1.35), encoded by TA89_RS10925.
- ATP + Pyridoxine => ADP + H+ + Pyridoxine 5-phosphate in the cytosol. Pyridoxine Kinase (EC 2.7.1.35), encoded by TA89_RS10925.
- O2 + Pyridoxine 5-phosphate => Hydrogen peroxide + Pyridoxal 5-phosphate in the cytosol. Pyridoxine 5-Phosphate Oxidase (EC 1.4.3.5), encoded by TA89_RS03855.
- NAD+ + Pyridoxine 5-phosphate => H+ + NADH + Pyridoxal 5-phosphate in the cytosol. pyridoxine 5-phosphate oxidase (anaerboic (EC 1.4.3.5), no gene assigned.

Genes: TA89_RS01720, TA89_RS03855, TA89_RS02600, TA89_RS02590, TA89_RS10925